Carbapenem biosynthesis - Anatilimnocola aggregata
KEGG pathway aagg00332
Organism: Anatilimnocola aggregata (Prokaryotes > Bacteria > Planctomycetota > Anatilimnocola)
The steps and any description are KEGG's general ones. This genome's genes are matched to them by orthology.
Class: Metabolism > Biosynthesis of other secondary metabolites

Reactions
* L-Glutamate => L-Glutamyl 5-phosphate. ATP + L-Glutamate <=> ADP + L-Glutamyl 5-phosphate (R00239, EC 2.7.2.11). Catalysed by glutamate 5-kinase: proB (ETAA8_03130).
* L-Glutamyl 5-phosphate => L-Glutamate 5-semialdehyde. L-Glutamate 5-semialdehyde + Orthophosphate + NADP+ <=> L-Glutamyl 5-phosphate + NADPH + H+ (R03313, EC 1.2.1.41). Catalysed by glutamate-5-semialdehyde dehydrogenase: proA_2 (ETAA8_61530).
